AMP biosynthesis via salvage pathway in Paracoccus gahaiensis

Class: Purine metabolism. Proteins placed by automatic annotation (unreviewed entries).

Sub-pathway: AMP from ADP
Step 1 of 1: adenylate kinase (EC 2.7.4.3). Genes: adk (FA743_16760, A0A4U0R6L3)
  AMP + ATP = 2 ADP [RHEA:12973]

Sub-pathway: AMP from adenine
Step 1 of 1: adenine phosphoribosyltransferase (EC 2.4.2.7). Genes: apt (FA743_14025, A0A4U0R8J4)
  AMP + diphosphate = 5-phospho-alpha-D-ribose 1-diphosphate + adenine [RHEA:16609]
